Glycogen biosynthesis in Alteribacillus persepolensis

Class: Glycan biosynthesis. Proteins placed by automatic annotation (unreviewed entries).

Member: glucose-1-phosphate adenylyltransferase (EC 2.7.7.27). Genes: glgC (SAMN05192534_10727, A0A1G8DBT6)
  alpha-D-glucose 1-phosphate + ATP + H(+) = ADP-alpha-D-glucose + diphosphate [RHEA:12120]
Member: starch synthase (EC 2.4.1.21). Genes: glgA (SAMN05192534_10725, A0A1G8DAQ6)
  [(1->4)-alpha-D-glucosyl](n) + ADP-alpha-D-glucose = [(1->4)-alpha-D-glucosyl](n+1) + ADP + H(+) [RHEA:18189]
Other members. Genes: glgB (SAMN05192534_10728, A0A1G8DB75)
